Lysine degradation - Streptomyces peucetius subsp. caesius
KEGG pathway speu00310
Organism: Streptomyces peucetius subsp. caesius (Prokaryotes > Bacteria > Actinomycetota > Streptomyces)
Derived from the reference map by orthology, which does not show that the pathway is active here.
Class: Metabolism > Amino acid metabolism

Reactions:
5-Aminopentanoate <=> 5-Oxopentanoate. 5-Aminopentanoate + 2-Oxoglutarate <=> 5-Oxopentanoate + L-Glutamate (R02274, EC 2.6.1.48). Catalysed by 4-aminobutyrate aminotransferase / (S)-3-amino-2-methylpropionate transaminase / 5-aminovalerate transaminase: gabT (CGZ69_26415).
5-Oxopentanoate <=> Glutarate. 5-Oxopentanoate + NAD+ + H2O <=> Glutarate + NADH + H+ (R02401, EC 1.2.1.20). Catalysed by succinate-semialdehyde dehydrogenase / glutarate-semialdehyde dehydrogenase: CGZ69_03320, gabD2 (CGZ69_21465).
(S)-2-Hydroxyglutarate => 2-Oxoglutarate. (S)-2-Hydroxyglutarate + Quinone <=> 2-Oxoglutarate + Hydroquinone (R12217, EC 1.1.5.13). Catalysed by (S)-2-hydroxyglutarate dehydrogenase: CGZ69_16975.
Glutaryl-CoA => Crotonoyl-CoA. Glutaryl-CoA + Electron-transferring flavoprotein <=> Crotonoyl-CoA + Reduced electron-transferring flavoprotein + CO2 (R02488, EC 1.3.8.6). Catalysed by glutaryl-CoA dehydrogenase: CGZ69_07335.
Crotonoyl-CoA => (S)-3-Hydroxybutanoyl-CoA. (S)-3-Hydroxybutanoyl-CoA <=> Crotonoyl-CoA + H2O (R03026, EC 4.2.1.17). Catalysed by enoyl-CoA hydratase: CGZ69_25135; 3-hydroxyacyl-CoA dehydrogenase / enoyl-CoA hydratase / 3-hydroxybutyryl-CoA epimerase: CGZ69_31655.
(S)-3-Hydroxybutanoyl-CoA <=> Acetoacetyl-CoA. (S)-3-Hydroxybutanoyl-CoA + NAD+ <=> Acetoacetyl-CoA + NADH + H+ (R01975, EC 1.1.1.35). Catalysed by 3-hydroxyacyl-CoA dehydrogenase / enoyl-CoA hydratase / 3-hydroxybutyryl-CoA epimerase: CGZ69_31655.
Acetoacetyl-CoA => Acetyl-CoA. 2 Acetyl-CoA <=> CoA + Acetoacetyl-CoA (R00238, EC 2.3.1.9). Catalysed by acetyl-CoA C-acetyltransferase: CGZ69_02425, CGZ69_13965, CGZ69_24845, CGZ69_31290, CGZ69_31650.
L-Lysine <=> D-Lysine (R00460, EC 5.1.1.10). Catalysed by amino-acid racemase: CGZ69_13875.
Enzyme N6-(dihydrolipoyl)lysine => Enzyme N6-(lipoyl)lysine. Enzyme N6-(dihydrolipoyl)lysine + NAD+ <=> Enzyme N6-(lipoyl)lysine + NADH + H+ (R07618, EC 1.8.1.4). Catalysed by dihydrolipoyl dehydrogenase: lpdA (CGZ69_09445), lpdA (CGZ69_32300).
L-3-Aminobutyryl-CoA => Crotonoyl-CoA. L-3-Aminobutyryl-CoA <=> Crotonoyl-CoA + Ammonia (R03030, EC 4.3.1.14). Catalysed by 3-aminobutyryl-CoA ammonia-lyase: CGZ69_32325.
4-Trimethylammoniobutanal => 4-Trimethylammoniobutanoate. 4-Trimethylammoniobutanal + NAD+ + H2O <=> 4-Trimethylammoniobutanoate + NADH + H+ (R03283, EC 1.2.1.3). Catalysed by aldehyde dehydrogenase (NAD+): CGZ69_10460, CGZ69_19755, CGZ69_22150, CGZ69_34025.
